Siroheme biosynthesis in Sphaerotilus montanus

Class: Porphyrin-containing compound metabolism. Proteins placed by automatic annotation (unreviewed entries).

Other members. Genes: BDD16_000144 (A0A7Y9QTJ7)
